# Cysteine and methionine metabolism - Aquisalimonas sp. 2447
KEGG pathway nax00270
Organism: Aquisalimonas sp. 2447 (Prokaryotes > Bacteria > other Gammaproteobacteria > Aquisalimonas)
The steps and any description are KEGG's general ones. This genome's genes are matched to them by orthology.
Class: Metabolism > Amino acid metabolism

Cysteine and methionine are sulfur-containing amino acids. Cysteine is synthesized from serine through different pathways in different organism groups. In bacteria and plants, cysteine is converted from serine (via acetylserine) by transfer of hydrogen sulfide. In animals, methionine-derived homocysteine is used as sulfur source and its condensation product with serine (cystathionine) is converted to cysteine. Cysteine is metabolized to pyruvate in multiple routes. Methionine is an essential amino acid, which animals cannot synthesize. In bacteria and plants, methionine is synthesized from aspartate. S-Adenosylmethionine (SAM), synthesized from methionine and ATP, is a methyl group donor in many important transfer reactions including DNA methylation for regulation of gene expression. SAM may also be used to regenerate methionine in the methionine salvage pathway.

## Methionine biosynthesis, aspartate => homoserine => methionine (module M00017, partly present)
(1) L-Aspartate => 4-Phospho-L-aspartate. ATP + L-Aspartate <=> ADP + 4-Phospho-L-aspartate (R00480, EC 2.7.2.4). Catalysed by aspartate kinase: HC341_08135.
(2) 4-Phospho-L-aspartate => L-Aspartate 4-semialdehyde. L-Aspartate 4-semialdehyde + Orthophosphate + NADP+ <=> 4-Phospho-L-aspartate + NADPH + H+ (R02291, EC 1.2.1.11). Catalysed by aspartate-semialdehyde dehydrogenase: asd (HC341_05400).
(3) L-Aspartate 4-semialdehyde <=> L-Homoserine. L-Homoserine + NAD+ <=> L-Aspartate 4-semialdehyde + NADH + H+ (R01773, EC 1.1.1.3). Catalysed by homoserine dehydrogenase: HC341_10325. Alternatively: L-Homoserine + NADP+ <=> L-Aspartate 4-semialdehyde + NADPH + H+ (R01775, EC 1.1.1.3). Catalysed by homoserine dehydrogenase: HC341_10325.
(4) L-Homoserine <=> O-Succinyl-L-homoserine. Succinyl-CoA + L-Homoserine <=> CoA + O-Succinyl-L-homoserine (R01777, EC 2.3.1.46). Catalysed by homoserine O-acetyltransferase/O-succinyltransferase: HC341_02440, HC341_06160.
(5) O-Succinyl-L-homoserine => L-Cystathionine. Reaction R03260. No gene is listed for this step.
(6) From the product of step 3: L-Homoserine => O-Phospho-L-homoserine. Reaction R01771. No gene is listed for this step.
(7) O-Phospho-L-homoserine => L-Cystathionine. Reaction R13363. No gene is listed for this step.
(8) L-Cystathionine => L-Homocysteine. Reaction R01286. No gene is listed for this step.
(9) L-Homocysteine => L-Methionine. 5-Methyltetrahydrofolate + L-Homocysteine <=> Tetrahydrofolate + L-Methionine (R00946, EC 2.1.1.13). Catalysed by 5-methyltetrahydrofolate--homocysteine methyltransferase: metH (HC341_14690).

## Methionine degradation (module M00035, partly present)
(1) L-Methionine => S-Adenosyl-L-methionine. Orthophosphate + Diphosphate + S-Adenosyl-L-methionine <=> ATP + L-Methionine + H2O (R00177, EC 2.5.1.6). Catalysed by S-adenosylmethionine synthetase: HC341_02600.
(2) S-Adenosyl-L-methionine => S-Adenosyl-L-homocysteine. Reaction R04858. No gene is listed for this step.
(3) S-Adenosyl-L-homocysteine => L-Homocysteine. S-Adenosyl-L-homocysteine + H2O <=> Adenosine + L-Homocysteine (R00192, EC 3.13.2.1). Catalysed by adenosylhomocysteinase: HC341_02595.
(4) L-Serine + L-Homocysteine => L-Cystathionine. Reaction R01290. No gene is listed for this step.

## Further reactions
* S-Adenosyl-L-methionine => S-Adenosylmethioninamine. S-Adenosyl-L-methionine + H+ <=> S-Adenosylmethioninamine + CO2 (R00178, EC 4.1.1.50). Catalysed by S-adenosylmethionine decarboxylase: speD (HC341_16470).
* S-Adenosylmethioninamine => 5'-Methylthioadenosine. S-Adenosylmethioninamine + Putrescine <=> 5'-Methylthioadenosine + Spermidine (R01920, EC 2.5.1.16). Catalysed by spermidine synthase: speE (HC341_00620), HC341_09255, HC341_13975.
* 5'-Methylthioadenosine => S-Methyl-5-thio-D-ribose 1-phosphate. 5'-Methylthioadenosine + Orthophosphate <=> Adenine + S-Methyl-5-thio-D-ribose 1-phosphate (R01402, EC 2.4.2.28). Catalysed by purine-nucleoside/S-methyl-5'-thioadenosine phosphorylase / adenosine deaminase: pgeF (HC341_15630).
* S-Methyl-5-thio-D-ribose 1-phosphate <=> S-Methyl-5-thio-D-ribulose 1-phosphate (R04420, EC 5.3.1.23). Catalysed by methylthioribose-1-phosphate isomerase: mtnA (HC341_04960).
* L-Serine <=> O-Acetyl-L-serine. L-Serine + Acetyl-CoA <=> O-Acetyl-L-serine + CoA (R00586, EC 2.3.1.30). Catalysed by serine O-acetyltransferase: cysE (HC341_07735).
* Methanethiol => L-Methionine. O-Acetyl-L-homoserine + Methanethiol <=> L-Methionine + Acetate (R00651, EC 2.5.1.49). Catalysed by O-acetylhomoserine (thiol)-lyase: HC341_03515, HC341_10665, HC341_14675.
* 5'-Methylthioadenosine => 5'-S-Methyl-5'-thioinosine. 5'-Methylthioadenosine + H2O <=> 5'-S-Methyl-5'-thioinosine + Ammonia (R09660, EC 3.5.4.31). Catalysed by 5-methylthioadenosine/S-adenosylhomocysteine deaminase: HC341_04955.
* 5'-S-Methyl-5'-thioinosine => S-Methyl-5-thio-D-ribose 1-phosphate. 5'-S-Methyl-5'-thioinosine + Orthophosphate <=> Hypoxanthine + S-Methyl-5-thio-D-ribose 1-phosphate (R09668, EC 2.4.2.44). Catalysed by 5'-methylthioinosine phosphorylase: HC341_09350.
* S-Methyl-5-thio-D-ribulose 1-phosphate <=> S-Methyl-1-thio-D-xylulose 5-phosphate (R12718, EC 5.3.3.23). Catalysed by S-methyl-5-thioribulose 1-phosphate isomerase: HC341_12515.
* S-Methyl-1-thio-D-xylulose 5-phosphate => 1-Deoxy-D-xylulose 5-phosphate. S-Methyl-1-thio-D-xylulose 5-phosphate + Glutathione <=> 1-Deoxy-D-xylulose 5-phosphate + S-(Methylsulfanyl)glutathione (R12946, EC 2.8.4.6). Catalysed by S-methyl-1-thioxylulose 5-phosphate methylthiotransferase: HC341_12520.
* S-Inosyl-L-homocysteine => S-Adenosyl-L-homocysteine. S-Adenosyl-L-homocysteine + H2O <=> S-Inosyl-L-homocysteine + Ammonia (R00193, EC 3.5.4.28). Catalysed by 5-methylthioadenosine/S-adenosylhomocysteine deaminase: HC341_04955.
* L-Homoserine => O-Acetyl-L-homoserine. Acetyl-CoA + L-Homoserine <=> CoA + O-Acetyl-L-homoserine (R01776, EC 2.3.1.31). Catalysed by homoserine O-acetyltransferase/O-succinyltransferase: HC341_02440, HC341_06160.
* O-Acetyl-L-homoserine => L-Homocysteine. O-Acetyl-L-homoserine + Hydrogen sulfide <=> L-Homocysteine + Acetate (R01287, EC 2.5.1.49). Catalysed by O-acetylhomoserine (thiol)-lyase: HC341_03515, HC341_10665, HC341_14675.
* O-Acetyl-L-homoserine => L-Homocysteine. O-Acetyl-L-homoserine + Thiosulfate + Thioredoxin + H+ <=> L-Homocysteine + Sulfite + Thioredoxin disulfide + Acetate (R02026). Catalysed by O-acetylhomoserine (thiol)-lyase: HC341_03515, HC341_10665, HC341_14675.
* 2-Oxobutanoate <=> (S)-2-Aminobutanoate. (S)-2-Aminobutanoate + 2-Oxoglutarate <=> 2-Oxobutanoate + L-Glutamate (R10991, EC 2.6.1.42). Catalysed by branched-chain amino acid aminotransferase: HC341_17730.
* (S)-2-Aminobutanoate => gamma-L-Glutamyl-L-2-aminobutyrate. ATP + L-Glutamate + (S)-2-Aminobutanoate <=> ADP + Orthophosphate + gamma-L-Glutamyl-L-2-aminobutyrate (R10993, EC 6.3.2.2). Catalysed by glutamate---cysteine ligase: HC341_03440.
* gamma-L-Glutamyl-L-2-aminobutyrate => Ophthalmate. ATP + gamma-L-Glutamyl-L-2-aminobutyrate + Glycine <=> ADP + Orthophosphate + Ophthalmate (R10994, EC 6.3.2.3). Catalysed by glutathione synthase: gshB (HC341_02540).
* O-Succinyl-L-homoserine => L-Homocysteine. O-Succinyl-L-homoserine + Hydrogen sulfide <=> L-Homocysteine + Succinate (R01288, EC 2.5.1.-). Catalysed by O-succinylhomoserine sulfhydrylase: HC341_05455.
* 3-Sulfino-L-alanine => 3-Sulfinylpyruvate. 3-Sulfino-L-alanine + 2-Oxoglutarate <=> 3-Sulfinylpyruvate + L-Glutamate (R02619, EC 2.6.1.1). Catalysed by aspartate aminotransferase: HC341_03490, HC341_07095, HC341_07435.
* Mercaptopyruvate => Pyruvate. Mercaptopyruvate + Thioredoxin <=> Hydrogen sulfide + Pyruvate + Thioredoxin disulfide (R03105, EC 2.8.1.2). Catalysed by thiosulfate/3-mercaptopyruvate sulfurtransferase: HC341_07625, HC341_08200, HC341_13295.
* L-Cysteine <=> Mercaptopyruvate. L-Cysteine + 2-Oxoglutarate <=> Mercaptopyruvate + Glutamate (R00896, EC 2.6.1.1). Catalysed by aspartate aminotransferase: HC341_03490, HC341_07095, HC341_07435.
* L-Cysteate <=> 3-Sulfopyruvate. L-Cysteate + 2-Oxoglutarate <=> 3-Sulfopyruvate + L-Glutamate (R02433, EC 2.6.1.1). Catalysed by aspartate aminotransferase: HC341_03490, HC341_07095, HC341_07435.
* L-Serine => Dehydroalanine. L-Serine <=> Dehydroalanine + H2O (R00590, EC 4.3.1.17). Catalysed by L-serine dehydratase: HC341_11630.
* O-Phospho-L-serine <=> 3-Phosphonooxypyruvate. O-Phospho-L-serine + 2-Oxoglutarate <=> 3-Phosphonooxypyruvate + L-Glutamate (R04173, EC 2.6.1.52). Catalysed by phosphoserine aminotransferase: serC (HC341_04985).
* 3-Phosphonooxypyruvate <=> 3-Phospho-D-glycerate. 3-Phospho-D-glycerate + NAD+ <=> 3-Phosphonooxypyruvate + NADH + H+ (R01513, EC 1.1.1.95). Catalysed by D-3-phosphoglycerate dehydrogenase / 2-oxoglutarate reductase: HC341_04990.
* O-Acetyl-L-serine => S-Sulfo-L-cysteine. O-Acetyl-L-serine + Thiosulfate <=> S-Sulfo-L-cysteine + Acetate (R03132, EC 2.5.1.144). Catalysed by S-sulfo-L-cysteine synthase (O-acetyl-L-serine-dependent): cysM (HC341_09775).
* (2R)-3-Sulfolactate <=> 3-Sulfopyruvate. (2R)-3-Sulfolactate + NAD+ <=> 3-Sulfopyruvate + NADH + H+ (R07136, EC 1.1.1.37). Catalysed by malate dehydrogenase: HC341_14935.

## Compounds on the reference map, across all species
S-Adenosyl-L-methionine; S-Adenosyl-L-homocysteine; Pyruvate; L-Alanine; L-Aspartate; Glutathione; Sulfate; L-Serine; L-Methionine; Sulfite; L-Cysteine; 2-Oxobutanoate; L-Homocysteine; 5'-Methylthioadenosine; 3-Phospho-D-glycerate; L-Homoserine; Hydrogen sulfide; Methanethiol; L-Aspartate 4-semialdehyde; L-Cystine; L-Cysteate; 3-Sulfino-L-alanine; D-Cysteine; Mercaptopyruvate; O-Acetyl-L-serine; O-Phospho-L-serine; O-Acetyl-L-homoserine; O-Phospho-L-homoserine; O-Succinyl-L-homoserine; S-Adenosylmethioninamine; 4-Methylthio-2-oxobutanoic acid; 1-Aminocyclopropane-1-carboxylate; L-Homocystine; Thiocysteine; Dehydroalanine; L-Cystathionine; (S)-2-Aminobutanoate; L-Methionine S-oxide; 4-Phospho-L-aspartate; 5-Methylthio-D-ribose; N-Formylmethionine; 3-Phosphonooxypyruvate; S-Inosyl-L-homocysteine; S-Ribosyl-L-homocysteine; S-Methyl-5-thio-D-ribose 1-phosphate; S-Methyl-5-thio-D-ribulose 1-phosphate; Nicotianamine; Aminoacyl-L-methionine; S-Glutathionyl-L-cysteine; 3-Sulfinylpyruvate; 3-Sulfopyruvate; 3-Mercaptolactate; S-Sulfo-L-cysteine; Ethylene; 3-(Methylthio)propanoate; Sulfur dioxide; 1-Deoxy-D-xylulose 5-phosphate; HSO3-; (S)-3-Sulfolactate; (2R)-3-Sulfolactate; 1,2-Dihydroxy-5-(methylthio)pent-1-en-3-one; 2,3-Diketo-5-methylthiopentyl-1-phosphate; 2-Hydroxy-3-keto-5-methylthiopentenyl-1-phosphate; N-Acyl-L-homoserine lactone; 5'-S-Methyl-5'-thioinosine; gamma-L-Glutamyl-L-2-aminobutyrate; Ophthalmate; S-Methyl-1-thio-D-xylulose 5-phosphate

## Related pathways
* Glycolysis / Gluconeogenesis; Alanine, aspartate and glutamate metabolism; Glycine, serine and threonine metabolism; Valine, leucine and isoleucine biosynthesis; Taurine and hypotaurine metabolism; Glutathione metabolism; Pyruvate metabolism; Propanoate metabolism; Pantothenate and CoA biosynthesis; Terpenoid backbone biosynthesis; Sulfur metabolism
